Organism: Musa acuminata
Source: MapMan bin assignment (PLAZA 5.0)

Genes assigned to this bin (3):
- Ma08_g25360
- Ma09_g17770
- Ma05_g15130

MapMan bin: Coenzyme metabolism > chlorophyll metabolism > chlorophyll biosynthesis > protochlorophyllide oxidoreductase (POR) activities > light-dependent POR chaperone (CPP1)
Identifier: 7.13.1.4.2
Parent bin: Coenzyme metabolism > chlorophyll metabolism > chlorophyll biosynthesis > protochlorophyllide oxidoreductase (POR) activities
